Alpha-ribazole biosynthesis in Nonomuraea montanisoli

Class: Nucleoside biosynthesis. Proteins placed by automatic annotation (unreviewed entries).

Sub-pathway: alpha-ribazole from 5,6-dimethylbenzimidazole
Step 1 of 2: nicotinate-nucleotide--dimethylbenzimidazole phosphoribosyltransferase (EC 2.4.2.21). Genes: cobT (HTZ77_31585, A0A7Y6M5L3)
  5,6-dimethylbenzimidazole + nicotinate beta-D-ribonucleotide = alpha-ribazole 5'-phosphate + nicotinate + H(+) [RHEA:11196]
